Urea degradation in Salinicola corii

Class: Nitrogen metabolism. Proteins placed by automatic annotation (unreviewed entries).

Sub-pathway: CO(2) and NH(3) from urea (urease route)
Step 1 of 1: urease (EC 3.5.1.5). Genes: ureC (F0A16_03050, A0A640WJG4), ureB (F0A16_03045, A0A640WJH6), ureA (F0A16_03040, A0A640WJM0)
  urea + 2 H2O + H(+) = hydrogencarbonate + 2 NH4(+) [RHEA:20557]
